# Ribosome biogenesis in eukaryotes - Drosophila grimshawi
KEGG pathway dgr03008
Organism: Drosophila grimshawi (Eukaryotes > Animals > Insects > Diptera)
Derived from the reference map by orthology, which does not show that the pathway is active here.
Class: Genetic Information Processing > Translation

Ribosomes are the cellular factories responsible for making proteins. In eukaryotes, ribosome biogenesis involves the production and correct assembly of four rRNAs and about 80 ribosomal proteins. It requires hundreds of factors not present in the mature particle. In the absence of these proteins, ribosome biogenesis is stalled and cell growth is terminated even under optimal growth conditions. The primary pre-rRNA transcript is assembled into the 90S pre-ribosome, which contains both 40S and 60S assembly factors. Within this complex, the pre-rRNA is cleaved. pre-60S ribosomes are subjected to several sequential processing steps in the nucleoplasm involving numerous assembly intermediates before it is exported to the cytoplasm and matured into the 60S ribosomal subunit. The pre-40S ribosome is matured to the small ribosomal subunit in the cytoplasm by cleavage.

## Genes
- CkIIbeta2 (6560697): casein kinase II subunit beta' [K03115]
- Ssl (6561019): suppressor-of-stellate-like protein [K03115]
- CkIIbeta (6564881): casein kinase II subunit beta isoform X2 [K03115]
- 6568981: suppressor-of-stellate-like protein [K03115]
- CkIIalpha (6570015): casein kinase II subunit alpha [K03097; EC 2.7.11.1]
- Mat89Ba (6563749): nucleolar protein 6 [K14544]
- 6561360: ribosomal RNA-processing protein 7 homolog [K14545]
- 6568710: WD repeat-containing protein 43 [K14546]
- l(3)72Dn (6557688): U3 small nucleolar RNA-associated protein 4 homolog [K14548]
- 6563696: LOW QUALITY PROTEIN: U3 small nucleolar RNA-associated protein 15 homolog [K14549]
- 6565692: U3 small nucleolar RNA-associated protein 15 homolog [K14549]
- l(2)k09022 (6566889): HEAT repeat-containing protein 1 homolog [K14550]
- l(2)05287 (6562167): WD repeat-containing protein 75 [K14552]
- wcd (6561312): U3 small nucleolar RNA-associated protein 18 homolog [K14553]
- 6563797: WD repeat-containing protein 36 [K14554]
- 6560650: transducin beta-like protein 3 [K14555]
- 6569954: WD repeat-containing protein 3 [K14556]
- 6569555: U3 small nucleolar RNA-associated protein 6 homolog [K14557]
- 6559958: periodic tryptophan protein 2 homolog [K14558]
- 6561511: U3 small nucleolar ribonucleoprotein protein MPP10 [K14559]
- 6559704: U3 small nucleolar ribonucleoprotein protein IMP3 [K14560]
- 6563693: U3 small nucleolar ribonucleoprotein protein IMP4 [K14561]
- Fib (6559909): rRNA 2'-O-methyltransferase fibrillarin [K14563; EC 2.1.1.-]
- 6563038: rRNA 2'-O-methyltransferase fibrillarin [K14563; EC 2.1.1.-]
- Nop56 (6568042): nucleolar protein 56 [K14564]
- nop5 (6566978): nucleolar protein 58 [K14565]
- hoip (6570122): NHP2-like protein 1 homolog [K12845]
- Nop60B (6560969): H/ACA ribonucleoprotein complex subunit 4 isoform X2 [K11131; EC 5.4.99.-]
- NHP2 (6558158): H/ACA ribonucleoprotein complex subunit 2-like protein [K11129]
- Gar1 (6570285): probable H/ACA ribonucleoprotein complex subunit 1 [K11128]
- Nop10 (6559187): H/ACA ribonucleoprotein complex subunit 3 [K11130]
- Bka (6562331): rRNA-processing protein FCF1 homolog [K14566]
- 6557480: U3 small nucleolar RNA-associated protein 14 homolog [K14567]
